# Valine, leucine and isoleucine degradation - Rhizobium johnstonii
KEGG pathway rle00280
Organism: Rhizobium johnstonii (Prokaryotes > Bacteria > Alphaproteobacteria > Rhizobium)
Genes are placed on KEGG's reference pathway by orthology. The organism may not use every step.
Class: Metabolism > Amino acid metabolism

Propanoyl-CoA metabolism, propanoyl-CoA => succinyl-CoA (module M00741, complete in this genome):
1. Propanoyl-CoA => (S)-Methylmalonyl-CoA. ATP + Propanoyl-CoA + HCO3- <=> ADP + Orthophosphate + (S)-Methylmalonyl-CoA (R01859, EC 6.4.1.3). Catalysed by propionyl-CoA carboxylase alpha subunit: pccA (RL2558); propionyl-CoA carboxylase beta subunit: pccB (RL2563).
2. (S)-Methylmalonyl-CoA <=> (R)-Methylmalonyl-CoA. (R)-Methylmalonyl-CoA <=> (S)-Methylmalonyl-CoA (R02765, EC 5.1.99.1). Catalysed by methylmalonyl-CoA/ethylmalonyl-CoA epimerase: RL1717.
3. (R)-Methylmalonyl-CoA <=> Succinyl-CoA (R00833, EC 5.4.99.2). Catalysed by methylmalonyl-CoA mutase: pRL90299.

Leucine degradation, leucine => acetoacetate + acetyl-CoA (module M00036, partly present):
1. L-Leucine <=> 4-Methyl-2-oxopentanoate. L-Leucine + 2-Oxoglutarate <=> 4-Methyl-2-oxopentanoate + L-Glutamate (R01090, EC 2.6.1.42). Catalysed by branched-chain amino acid aminotransferase: ilvE (RL1326), ilvE1 (RL3200).
2. 4-Methyl-2-oxopentanoate + Enzyme N6-(lipoyl)lysine => [Dihydrolipoyllysine-residue (2-methylpropanoyl)transferase] S-(3-methylbutanoyl)dihydrolipoyllysine. 4-Methyl-2-oxopentanoate + Thiamin diphosphate <=> 3-Methyl-1-hydroxybutyl-ThPP + CO2 (R07601, EC 1.2.4.4). Catalysed by 2-oxoisovalerate dehydrogenase E1 component subunit alpha: pRL100303; 2-oxoisovalerate dehydrogenase E1 component subunit beta: pRL100304; 2-oxoisovalerate dehydrogenase E1 component: pRL80083. Then: 3-Methyl-1-hydroxybutyl-ThPP + Enzyme N6-(lipoyl)lysine <=> [Dihydrolipoyllysine-residue (2-methylpropanoyl)transferase] S-(3-methylbutanoyl)dihydrolipoyllysine + Thiamin diphosphate (R07602, EC 1.2.4.4). Catalysed by 2-oxoisovalerate dehydrogenase E1 component subunit alpha: pRL100303; 2-oxoisovalerate dehydrogenase E1 component subunit beta: pRL100304; 2-oxoisovalerate dehydrogenase E1 component: pRL80083.
3. [Dihydrolipoyllysine-residue (2-methylpropanoyl)transferase] S-(3-methylbutanoyl)dihydrolipoyllysine => 3-Methylbutanoyl-CoA + Enzyme N6-(dihydrolipoyl)lysine. 3-Methylbutanoyl-CoA + Enzyme N6-(dihydrolipoyl)lysine <=> CoA + [Dihydrolipoyllysine-residue (2-methylpropanoyl)transferase] S-(3-methylbutanoyl)dihydrolipoyllysine (R04097, EC 2.3.1.168). Catalysed by 2-oxoisovalerate dehydrogenase E2 component (dihydrolipoyl transacylase): pRL100305.
4. Enzyme N6-(dihydrolipoyl)lysine => Enzyme N6-(lipoyl)lysine. Enzyme N6-(dihydrolipoyl)lysine + NAD+ <=> Enzyme N6-(lipoyl)lysine + NADH + H+ (R07618, EC 1.8.1.4). Catalysed by dihydrolipoyl dehydrogenase: RL2246, lpdA (RL4429), lpdV (pRL100306).
5. From the product of step 3: 3-Methylbutanoyl-CoA => 3-Methylcrotonyl-CoA. 3-Methylbutanoyl-CoA + FAD <=> 3-Methylcrotonyl-CoA + FADH2 (R04095, EC 1.3.8.4, 1.3.8.7). Catalysed by acyl-CoA dehydrogenase: RL4596, pRL100145, pRL100376; isovaleryl-CoA dehydrogenase: ivdH (pRL100296).
6. 3-Methylcrotonyl-CoA => 3-Methylglutaconyl-CoA. ATP + 3-Methylcrotonyl-CoA + HCO3- <=> ADP + Orthophosphate + 3-Methylglutaconyl-CoA (R04138, EC 6.4.1.4). Catalysed by 3-methylcrotonyl-CoA carboxylase alpha subunit: mccc1 (pRL100294); 3-methylcrotonyl-CoA carboxylase beta subunit: mccc2 (pRL100295).
7. 3-Methylglutaconyl-CoA <=> (S)-3-Hydroxy-3-methylglutaryl-CoA. Reaction R02085. No gene is listed for this step.
8. (S)-3-Hydroxy-3-methylglutaryl-CoA => Acetoacetate. Reaction R01360. No gene is listed for this step.

Further reactions:
3-Methyl-2-oxobutanoic acid + Thiamin diphosphate => 2-Methyl-1-hydroxypropyl-ThPP. 3-Methyl-2-oxobutanoic acid + Thiamin diphosphate <=> 2-Methyl-1-hydroxypropyl-ThPP + CO2 (R07599, EC 1.2.4.4). Catalysed by 2-oxoisovalerate dehydrogenase E1 component subunit alpha: pRL100303; 2-oxoisovalerate dehydrogenase E1 component subunit beta: pRL100304; 2-oxoisovalerate dehydrogenase E1 component: pRL80083.
2-Methyl-1-hydroxypropyl-ThPP + Enzyme N6-(lipoyl)lysine <=> [Dihydrolipoyllysine-residue (2-methylpropanoyl)transferase] S-(2-methylpropanoyl)dihydrolipoyllysine + Thiamin diphosphate (R07600, EC 1.2.4.4). Catalysed by 2-oxoisovalerate dehydrogenase E1 component subunit alpha: pRL100303; 2-oxoisovalerate dehydrogenase E1 component subunit beta: pRL100304; 2-oxoisovalerate dehydrogenase E1 component: pRL80083.
(S)-3-Methyl-2-oxopentanoic acid + Thiamin diphosphate => 2-Methyl-1-hydroxybutyl-ThPP. (S)-3-Methyl-2-oxopentanoic acid + Thiamin diphosphate <=> 2-Methyl-1-hydroxybutyl-ThPP + CO2 (R07603, EC 1.2.4.4). Catalysed by 2-oxoisovalerate dehydrogenase E1 component subunit alpha: pRL100303; 2-oxoisovalerate dehydrogenase E1 component subunit beta: pRL100304; 2-oxoisovalerate dehydrogenase E1 component: pRL80083.
Enzyme N6-(lipoyl)lysine + 2-Methyl-1-hydroxybutyl-ThPP => [Dihydrolipoyllysine-residue (2-methylpropanoyl)transferase] S-(2-methylbutanoyl)dihydrolipoyllysine + Thiamin diphosphate. 2-Methyl-1-hydroxybutyl-ThPP + Enzyme N6-(lipoyl)lysine <=> [Dihydrolipoyllysine-residue (2-methylpropanoyl)transferase] S-(2-methylbutanoyl)dihydrolipoyllysine + Thiamin diphosphate (R07604, EC 1.2.4.4). Catalysed by 2-oxoisovalerate dehydrogenase E1 component subunit alpha: pRL100303; 2-oxoisovalerate dehydrogenase E1 component subunit beta: pRL100304; 2-oxoisovalerate dehydrogenase E1 component: pRL80083.
[Dihydrolipoyllysine-residue (2-methylpropanoyl)transferase] S-(2-methylbutanoyl)dihydrolipoyllysine => (S)-2-Methylbutanoyl-CoA + Enzyme N6-(dihydrolipoyl)lysine. (S)-2-Methylbutanoyl-CoA + Enzyme N6-(dihydrolipoyl)lysine <=> CoA + [Dihydrolipoyllysine-residue (2-methylpropanoyl)transferase] S-(2-methylbutanoyl)dihydrolipoyllysine (R03174, EC 2.3.1.168). Catalysed by 2-oxoisovalerate dehydrogenase E2 component (dihydrolipoyl transacylase): pRL100305.
(S)-2-Methylbutanoyl-CoA => 2-Methylbut-2-enoyl-CoA. (S)-2-Methylbutanoyl-CoA + Acceptor <=> 2-Methylbut-2-enoyl-CoA + Reduced acceptor (R03172, EC 1.3.8.1, 1.3.8.7). Catalysed by butyryl-CoA dehydrogenase: pRL100302; acyl-CoA dehydrogenase: RL4596, pRL100145, pRL100376.
2-Methylbut-2-enoyl-CoA => (2S,3S)-3-Hydroxy-2-methylbutanoyl-CoA. (2S,3S)-3-Hydroxy-2-methylbutanoyl-CoA <=> 2-Methylbut-2-enoyl-CoA + H2O (R04204, EC 4.2.1.17). Catalysed by enoyl-CoA hydratase: RL0373; 3-hydroxyacyl-CoA dehydrogenase / enoyl-CoA hydratase / 3-hydroxybutyryl-CoA epimerase: RL0594.
(2S,3S)-3-Hydroxy-2-methylbutanoyl-CoA <=> 2-Methylacetoacetyl-CoA. (2S,3S)-3-Hydroxy-2-methylbutanoyl-CoA + NAD+ <=> 2-Methylacetoacetyl-CoA + NADH + H+ (R04203, EC 1.1.1.35). Catalysed by 3-hydroxyacyl-CoA dehydrogenase / enoyl-CoA hydratase / 3-hydroxybutyryl-CoA epimerase: RL0594.
Acetyl-CoA <=> Acetoacetyl-CoA. 2 Acetyl-CoA <=> CoA + Acetoacetyl-CoA (R00238, EC 2.3.1.9). Catalysed by acetyl-CoA C-acetyltransferase: phaA (RL4621), pRL120369, pRL100301, RL0592.
[Dihydrolipoyllysine-residue (2-methylpropanoyl)transferase] S-(2-methylpropanoyl)dihydrolipoyllysine => 2-Methylpropanoyl-CoA + Enzyme N6-(dihydrolipoyl)lysine. 2-Methylpropanoyl-CoA + Enzyme N6-(dihydrolipoyl)lysine <=> CoA + [Dihydrolipoyllysine-residue (2-methylpropanoyl)transferase] S-(2-methylpropanoyl)dihydrolipoyllysine (R02662, EC 2.3.1.168). Catalysed by 2-oxoisovalerate dehydrogenase E2 component (dihydrolipoyl transacylase): pRL100305.
2-Methylpropanoyl-CoA => 2-Methylprop-2-enoyl-CoA. 2-Methylpropanoyl-CoA + Acceptor <=> 2-Methylprop-2-enoyl-CoA + Reduced acceptor (R02661, EC 1.3.8.1, 1.3.8.7). Catalysed by butyryl-CoA dehydrogenase: pRL100302; acyl-CoA dehydrogenase: RL4596, pRL100145, pRL100376.
2-Methylprop-2-enoyl-CoA => (S)-3-Hydroxyisobutyryl-CoA. 2-Methylprop-2-enoyl-CoA + H2O <=> (S)-3-Hydroxyisobutyryl-CoA (R04224, EC 4.2.1.17). Catalysed by enoyl-CoA hydratase: RL0373; 3-hydroxyacyl-CoA dehydrogenase / enoyl-CoA hydratase / 3-hydroxybutyryl-CoA epimerase: RL0594.
(S)-3-Hydroxyisobutyrate <=> (S)-Methylmalonate semialdehyde. (S)-3-Hydroxyisobutyrate + NAD+ <=> (S)-Methylmalonate semialdehyde + NADH + H+ (R05066, EC 1.1.1.31). Catalysed by 3-hydroxyisobutyrate dehydrogenase: pRL110406.
(S)-Methylmalonate semialdehyde => Methylmalonate. (S)-Methylmalonate semialdehyde + NAD+ + H2O <=> Methylmalonate + NADH + H+ (R03869, EC 1.2.1.3). Catalysed by aldehyde dehydrogenase (NAD+): RL2745, pRL120630, pRL110154.
Methylmalonate => (R)-Methylmalonyl-CoA. Methylmalonate + CoA + ATP <=> (R)-Methylmalonyl-CoA + AMP + Diphosphate (R03383, EC 6.2.1.-). Catalysed by malonyl-CoA/methylmalonyl-CoA synthetase: matB (RL0991).
3-Methylcrotonyl-CoA <=> 3-Hydroxyisovaleryl-CoA. 3-Hydroxyisovaleryl-CoA <=> 3-Methylcrotonyl-CoA + H2O (R04137, EC 4.2.1.17). Catalysed by enoyl-CoA hydratase: RL0373; 3-hydroxyacyl-CoA dehydrogenase / enoyl-CoA hydratase / 3-hydroxybutyryl-CoA epimerase: RL0594.
Acetoacetate => Acetoacetyl-CoA. ATP + Acetoacetate + CoA <=> AMP + Diphosphate + Acetoacetyl-CoA (R01357, EC 6.2.1.16). Catalysed by acetoacetyl-CoA synthetase: acsA1 (RL0768).
L-Valine <=> 3-Methyl-2-oxobutanoic acid. L-Valine + 2-Oxoglutarate <=> 3-Methyl-2-oxobutanoic acid + L-Glutamate (R01214, EC 2.6.1.42). Catalysed by branched-chain amino acid aminotransferase: ilvE, ilvE1.
2-Methyl-3-oxopropanoate => Propanoyl-CoA. 2-Methyl-3-oxopropanoate + CoA + NAD+ <=> Propanoyl-CoA + CO2 + NADH + H+ (R00922, EC 1.2.1.27). Catalysed by malonate-semialdehyde dehydrogenase (acetylating) / methylmalonate-semialdehyde dehydrogenase: iolA (RL0776).
L-Isoleucine <=> (S)-3-Methyl-2-oxopentanoic acid. L-Isoleucine + 2-Oxoglutarate <=> (S)-3-Methyl-2-oxopentanoic acid + L-Glutamate (R02199, EC 2.6.1.42). Catalysed by branched-chain amino acid aminotransferase: ilvE, ilvE1.
L-3-Aminoisobutanoate <=> (S)-Methylmalonate semialdehyde. L-Alanine + (S)-Methylmalonate semialdehyde <=> Pyruvate + L-3-Aminoisobutanoate (R04187, EC 2.6.1.18). Catalysed by beta-alanine--pyruvate transaminase: opaB (RL3538), opaA (pRL120419).

Modules complete in this genome:
Propanoyl-CoA metabolism, propanoyl-CoA => succinyl-CoA (M00741)
